Tyrosine, Tryptophan, and Phenylalanine Metabolism in Xylella taiwanensis PLS229
Subsystem of EMBL GEMs Xylella taiwanensis PLS229, a genome-scale metabolic model of Xylella taiwanensis PLS229. It holds 19 reactions and 20 genes.
The model file names no subsystems; reactions are grouped by the subsystem or pathway that their identifiers have in BiGG, VMH, KEGG or MetaCyc, so a group may be only a fragment of its pathway.

- D-Erythrose 4-phosphate + H2O + Phosphoenolpyruvate -> 2-Dehydro-3-deoxy-D-arabino-heptonate 7-phosphate + Phosphate in the cytosol. 3-deoxy-D-arabino-heptulosonate 7-phosphate synthetase (EC 2.5.1.54), encoded by PLS229_RS00100 [WP_038269598_1].
- 2-Dehydro-3-deoxy-D-arabino-heptonate 7-phosphate -> 3-Dehydroquinate + Phosphate in the cytosol. 3-dehydroquinate synthase (EC 4.2.3.4), encoded by aroB [WP_038270668_1].
- 3-Dehydroquinate -> 3-Dehydroshikimate + H2O in the cytosol. 3-dehydroquinate dehydratase, irreversible (EC 4.2.1.10), encoded by aroQ [WP_038272284_1].
- 3-Dehydroshikimate + H+ + Nicotinamide adenine dinucleotide phosphate - reduced <-> Nicotinamide adenine dinucleotide phosphate + Shikimate in the cytosol. Shikimate dehydrogenase (EC 1.1.1.282), encoded by aroE [WP_038270438_1].
- ATP + Shikimate -> ADP + H+ + Shikimate 5-phosphate in the cytosol. Shikimate kinase (EC 2.7.1.71), encoded by PLS229_RS03730 [WP_038270669_1].
- Phosphoenolpyruvate + Shikimate 5-phosphate <-> 5-O-(1-Carboxyvinyl)-3-phosphoshikimate + Phosphate in the cytosol. 3-phosphoshikimate 1-carboxyvinyltransferase (EC 2.5.1.19), encoded by aroA [WP_038271135_1].
- 5-O-(1-Carboxyvinyl)-3-phosphoshikimate -> Chorismate + Phosphate in the cytosol. Chorismate synthase (EC 4.2.3.5), encoded by aroC [WP_038271513_1].
- Chorismate + L-Glutamine -> Anthranilate + L-Glutamate + H+ + Pyruvate in the cytosol. Anthranilate synthase (EC 4.1.3.27), encoded by (trpE [WP_038271061_1] and PLS229_RS00945 [WP_038271062_1]) or (PLS229_RS00945 [WP_038271062_1] and PLS229_RS04075 [WP_038271394_1]).
- Anthranilate + 5-Phospho-alpha-D-ribose 1-diphosphate -> Diphosphate + N-(5-Phospho-D-ribosyl)anthranilate in the cytosol. Anthranilate phosphoribosyltransferase (EC 2.4.2.18), encoded by trpD [WP_038271063_1].
- N-(5-Phospho-D-ribosyl)anthranilate -> 1-(2-Carboxyphenylamino)-1-deoxy-D-ribulose 5-phosphate in the cytosol. Phosphoribosylanthranilate isomerase (irreversible) (EC 5.3.1.24), encoded by PLS229_RS08595 [WP_038271508_1].
- 1-(2-Carboxyphenylamino)-1-deoxy-D-ribulose 5-phosphate + H+ -> C'-(3-Indolyl)-glycerol 3-phosphate + CO2 + H2O in the cytosol. Indole-3-glycerol-phosphate synthase (EC 4.1.1.48), encoded by trpC [WP_038271064_1].
- C'-(3-Indolyl)-glycerol 3-phosphate + L-Serine -> Glyceraldehyde 3-phosphate + H2O + L-Tryptophan in the cytosol. Tryptophan synthase (indoleglycerol phosphate) (EC 4.2.1.20), encoded by trpA [WP_038271506_1] and trpB [WP_038271531_1].
- C'-(3-Indolyl)-glycerol 3-phosphate -> Glyceraldehyde 3-phosphate + Indole in the cytosol. Tryptophan synthase (indoleglycerol phosphate) (EC 4.2.1.20), encoded by trpA [WP_038271506_1].
- Indole + L-Serine -> H2O + L-Tryptophan in the cytosol. Tryptophan synthase (indole) (EC 4.2.1.20), encoded by trpB [WP_038271531_1].
- 2-Oxoglutarate + L-Phenylalanine <-> L-Glutamate + Phenylpyruvate in the cytosol. Phenylalanine transaminase (EC 2.6.1.9), encoded by PLS229_RS04185 [WP_038271408_1] or PLS229_RS00140 [WP_038272274_1].
- 2-Oxoglutarate + L-Tyrosine <-> 3-(4-Hydroxyphenyl)pyruvate + L-Glutamate in the cytosol. Tyrosine transaminase (EC 2.6.1.1, 2.6.1.5, 2.6.1.57), encoded by PLS229_RS04185 [WP_038271408_1] or PLS229_RS00140 [WP_038272274_1].
- Chorismate -> Prephenate in the cytosol. Chorismate mutase (EC 5.4.99.5), encoded by PLS229_RS04820 [WP_038270314_1] or PLS229_RS02765 [WP_038270923_1] or pheA [WP_038271212_1].
- Nicotinamide adenine dinucleotide + Prephenate -> 3-(4-Hydroxyphenyl)pyruvate + CO2 + Nicotinamide adenine dinucleotide - reduced in the cytosol. Prephenate dehydrogenase (EC 1.3.1.12), encoded by PLS229_RS04820 [WP_038270314_1] or aroA [WP_038271135_1].
- H+ + Prephenate -> CO2 + H2O + Phenylpyruvate in the cytosol. Prephenate dehydratase (EC 4.2.1.91), encoded by pheA [WP_038271212_1].